Organism: Streptomyces stelliscabiei. Proteins placed by automatic annotation (unreviewed entries).

Sub-pathway: GMP from XMP (L-Gln route)
Step 1 of 1: GMP synthase (glutamine-hydrolyzing) (EC 6.3.5.2). Genes: guaA (H4687_005624, A0A8I0TRX5)
  XMP + L-glutamine + ATP + H2O = GMP + L-glutamate + AMP + diphosphate + 2 H(+) [RHEA:11680]

Pathway: GMP biosynthesis (purine metabolism) in Streptomyces stelliscabiei.
